One subsystem of IMPORTMODELS (hanpo-GEM), a genome-scale metabolic model of Rhodotorula toruloides: 52 reactions and 36 genes.

reaction | equation | compartment | EC | gene rule | PMID
2,3-diketo-5-methylthio-1-phosphopentane degradation reaction | 5-(methylsulfanyl)-2,3-dioxopentyl phosphate + 3 H2O → 4-methylthio-2-oxobutanoate + formate + 6 H+ + phosphate | cytoplasm | 1.13.11.54, 3.1.3.77 | RHTO_05673 | -
2-oxo-4-methyl-3-carboxypentanoate decarboxylation | (2S)-2-isopropyl-3-oxosuccinate + H+ → 4-methyl-2-oxopentanoate + carbon dioxide | cytoplasm | 2.6.1.42 | RHTO_05760 or RHTO_08045 | -
leucine transaminase | 2-oxoglutarate + L-leucine ⇌ 4-methyl-2-oxopentanoate + L-glutamate | cytoplasm | 2.6.1.42 | RHTO_05760 or RHTO_08045 | -
2-aminoadipate transaminase | 2-oxoadipic acid + L-glutamate ⇌ 2-oxoglutarate + L-2-aminoadipate | cytoplasm | 2.6.1.39, 2.6.1.57, 2.6.1.7 | RHTO_07353 | -
aspartate transaminase | 2-oxoglutarate + L-aspartate ⇌ L-glutamate + oxaloacetate | cytoplasm | 2.6.1.1 | RHTO_00425 or RHTO_01027 | -
gamma-glutamylcysteine synthetase | ATP + L-cysteine + L-glutamate → ADP + H+ + L-gamma-glutamyl-L-cysteine + phosphate | cytoplasm | 6.3.2.2 | RHTO_06095 | -
glutathione synthetase | ATP + L-gamma-glutamyl-L-cysteine + L-glycine → ADP + glutathione + H+ + phosphate | cytoplasm | 6.3.2.3 | RHTO_07794 | -
isoleucine transaminase | 2-oxoglutarate + L-isoleucine ⇌ (S)-3-methyl-2-oxopentanoate + L-glutamate | cytoplasm | 2.6.1.42 | RHTO_05760 or RHTO_08045 | -
phenylalanine transaminase | 2-oxoglutarate + L-phenylalanine ⇌ keto-phenylpyruvate + L-glutamate | cytoplasm | 2.6.1.39, 2.6.1.57 | RHTO_00143 or RHTO_01136 or RHTO_07034 | -
tyrosine transaminase | 3-(4-hydroxyphenyl)pyruvate + L-glutamate ⇌ 2-oxoglutarate + L-tyrosine | cytoplasm | 2.6.1.39, 2.6.1.57 | RHTO_00143 or RHTO_01136 or RHTO_07034 | -
L-erythro-4-hydroxyglutamate:2-oxoglutarate aminotransferase | 2-oxoglutarate + erythro-4-hydroxy-L-glutamic acid → 4-hydroxy-2-oxoglutarate + L-glutamate | cytoplasm | 2.6.1.1 | RHTO_00425 or RHTO_01027 | -
valine transaminase | 2-oxoglutarate + L-valine ⇌ 3-methyl-2-oxobutanoate + L-glutamate | cytoplasm | 2.6.1.42 | RHTO_05760 or RHTO_08045 | -
tryptophan transaminase | 2-oxoglutarate + L-tryptophan → indole-3-pyruvate + L-glutamate | cytoplasm | 2.6.1.39, 2.6.1.57 | RHTO_00143 or RHTO_01136 or RHTO_07034 | -
malate dehydrogenase, cytoplasmic | (S)-malate + NAD ⇌ H+ + NADH + oxaloacetate | cytoplasm | 1.1.1.37 | RHTO_03745 or RHTO_04363 | -
2-oxo-4-methyl-3-carboxypentanoate decarboxylation | (2S)-2-isopropyl-3-oxosuccinate + H+ → 4-methyl-2-oxopentanoate + carbon dioxide | mitochondrion | 2.6.1.42 | RHTO_05760 or RHTO_08045 | -
leucine transaminase | 2-oxoglutarate + L-leucine ⇌ 4-methyl-2-oxopentanoate + L-glutamate | mitochondrion | 2.6.1.42 | RHTO_05760 or RHTO_08045 | -
aspartate transaminase | L-glutamate + oxaloacetate → 2-oxoglutarate + L-aspartate | mitochondrion | 2.6.1.1 | RHTO_01027 | -
isoleucine transaminase | 2-oxoglutarate + L-isoleucine ⇌ (S)-3-methyl-2-oxopentanoate + L-glutamate | mitochondrion | 2.6.1.42 | RHTO_05760 or RHTO_08045 | -
valine transaminase, mitochondiral | 2-oxoglutarate + L-valine ⇌ 3-methyl-2-oxobutanoate + L-glutamate | mitochondrion | 2.6.1.42 | RHTO_05760 or RHTO_08045 | -
L-erythro-4-hydroxyglutamate:2-oxoglutarate aminotransferase | 2-oxoglutarate + erythro-4-hydroxy-L-glutamic acid → 4-hydroxy-2-oxoglutarate + L-glutamate | mitochondrion | 2.6.1.1 | RHTO_01027 | -
aspartate kinase | ATP + L-aspartate → 4-phospho-L-aspartate + ADP | cytoplasm | 2.7.2.4 | RHTO_08097 | -
aspartate-semialdehyde dehydrogenase | 4-phospho-L-aspartate + H+ + NADPH → L-aspartate 4-semialdehyde + NADP(+) + phosphate | cytoplasm | 1.2.1.11 | RHTO_06811 | -
homoserine dehydrogenase (NADH) | H+ + L-aspartate 4-semialdehyde + NADH → L-homoserine + NAD | cytoplasm | 1.1.1.3 | RHTO_05602 or RHTO_05802 | -
homoserine O-trans-acetylase | acetyl-CoA + L-homoserine → coenzyme A + O-acetyl-L-homoserine | cytoplasm | 2.3.1.31 | RHTO_02871 or RHTO_04917 | -
cystathionine gamma-synthase | L-cysteine + O-acetyl-L-homoserine → acetate + H+ + L-cystathionine | cytoplasm | 2.5.1.48 | RHTO_00815 | -
cystathionine b-lyase | H2O + L-cystathionine → ammonium + L-homocysteine + pyruvate | cytoplasm | 4.4.1.8 | RHTO_02122 | -
5-methyltetrahydropteroyltriglutamate-homocysteine S-methyltransferase | 5-methyltetrahydropteroyltri-L-glutamic acid + L-homocysteine → L-methionine + tetrahydropteroyltri-L-glutamic acid | cytoplasm | 2.1.1.14 | RHTO_07691 | -
methionine adenosyltransferase | ATP + H2O + L-methionine → diphosphate + phosphate + S-adenosyl-L-methionine | cytoplasm | 2.5.1.6 | RHTO_07080 | -
adenosylmethionine decarboxylase | H+ + S-adenosyl-L-methionine → carbon dioxide + S-adenosylmethioninamine | cytoplasm | 4.1.1.50 | RHTO_05506 | -
spermidine synthase | putrescine + S-adenosylmethioninamine → 5'-S-methyl-5'-thioadenosine + H+ + spermidine | cytoplasm | 2.5.1.16 | RHTO_04540 | -
5'-methylthioadenosine phosphorylase | 5'-S-methyl-5'-thioadenosine + phosphate → adenine + S-methyl-5-thio-alpha-D-ribose 1-phosphate | cytoplasm | 2.4.2.28 | RHTO_05934 | -
spermine synthase | S-adenosylmethioninamine + spermidine → 5'-S-methyl-5'-thioadenosine + H+ + spermine | cytoplasm | 2.5.1.22 | RHTO_04540 | -
homocysteine S-methyltransferase | L-homocysteine + S-adenosyl-L-methionine → H+ + L-methionine + S-adenosyl-L-homocysteine | cytoplasm | 2.1.1.10 | RHTO_00071 | -
adenosylhomocysteinase | H2O + S-adenosyl-L-homocysteine → adenosine + L-homocysteine | cytoplasm | 3.3.1.1 | RHTO_01695 | -
cystathionine beta-synthase | L-homocysteine + L-serine → H2O + L-cystathionine | cytoplasm | 4.2.1.22 | RHTO_00024 | -
cystathionine g-lyase | H2O + L-cystathionine → 2-oxobutanoate + ammonium + L-cysteine | cytoplasm | 4.4.1.1 | RHTO_01498 or RHTO_02122 | -
O-succinylhomoserine lyase (L-cysteine) | L-cysteine + O-succinyl-L-homoserine ⇌ H+ + L-cystathionine + succinate | cytoplasm | 4.4.1.1 | RHTO_00815 or RHTO_01498 or RHTO_02122 | -
methionine synthase | 5-methyltetrahydrofolate + L-homocysteine → H+ + L-methionine + THF | cytoplasm | 2.1.1.14 | RHTO_07691 | -
O-acetylhomoserine (thiol)-lyase | methanethiol + O-acetyl-L-homoserine → acetate + H+ + L-methionine | cytoplasm | 2.5.1.47, 2.5.1.49 | RHTO_02616 | -
O-acetylhomoserine (thiol)-lyase | hydrogen sulfide + O-acetyl-L-homoserine → acetate + H+ + L-homocysteine | cytoplasm | 2.5.1.47, 2.5.1.49 | RHTO_02616 | -
homoserine dehydrogenase (NADP) | H+ + L-aspartate 4-semialdehyde + NADPH → L-homoserine + NADP(+) | cytoplasm | 1.1.1.3 | RHTO_05602 or RHTO_05802 | -
cysteine synthase | hydrogen sulfide + O-acetyl-L-serine → acetate + H+ + L-cysteine | cytoplasm | 2.5.1.47, 2.5.1.49 | RHTO_02616 | -
L-serine deaminase | L-serine → ammonium + pyruvate | cytoplasm | 4.3.1.17, 4.3.1.19 | RHTO_04169 | -
L-threonine deaminase | L-threonine → 2-oxobutanoate + ammonium | cytoplasm | 4.3.1.17, 4.3.1.19 | RHTO_04169 | -
malate dehydrogenase | (S)-malate + NAD ⇌ H+ + NADH + oxaloacetate | mitochondrion | 1.1.1.37 | RHTO_03745 or RHTO_04363 | -
malate dehydrogenase, peroxisomal | (S)-malate + NAD ⇌ H+ + NADH + oxaloacetate | peroxisome | 1.1.1.37 | RHTO_03745 or RHTO_04363 | -
aspartate transaminase | 2-oxoglutarate + L-aspartate ⇌ L-glutamate + oxaloacetate | peroxisome | 2.6.1.1 | RHTO_00425 or RHTO_01027 | -
tyrosine transaminase | 3-(4-hydroxyphenyl)pyruvate + L-glutamate → 2-oxoglutarate + L-tyrosine | peroxisome | 2.6.1.1 | RHTO_00425 or RHTO_01027 | -
L-erythro-4-hydroxyglutamate:2-oxoglutarate aminotransferase | 2-oxoglutarate + erythro-4-hydroxy-L-glutamic acid → 4-hydroxy-2-oxoglutarate + L-glutamate | peroxisome | 2.6.1.1 | RHTO_00425 or RHTO_01027 | -
purine-nucleoside phosphorylase | nicotinamide ribose + phosphate → alpha-D-ribose 1-phosphate(2-) + H+ + nicotinamide | cytoplasm | 2.4.2.1, 2.4.2.28, 3.2.2.3 | RHTO_04784 and RHTO_05934 and RHTO_05997 | -
O-succinylhomoserine lyase (elimination) | O-succinyl-L-homoserine → 2-oxobutanoate + ammonium + succinate | cytoplasm | 2.5.1.48 | RHTO_00815 or RHTO_05589 or RHTO_05605 | -
L-Serine hydro-lyase | L-serine → dehydroalanine + H2O | cytoplasm | 4.3.1.17 | RHTO_04169 | -

Subsystem: Cysteine and methionine metabolism